N-acetylmuramate degradation in Spongiactinospora gelatinilytica

Class: Amino-sugar metabolism. Proteins placed by automatic annotation (unreviewed entries).

Member: N-acetylmuramic acid 6-phosphate etherase (EC 4.2.1.126). Genes: murQ (C1I98_21555, A0A2W2H4Y1)
  N-acetyl-D-muramate 6-phosphate + H2O = N-acetyl-D-glucosamine 6-phosphate + (R)-lactate [RHEA:26410]
